MapMan bin: Nucleotide metabolism > deoxynucleotides > salvage pathway > thymidine kinase (TK1)
Species: Zea mays
Database: MapMan bin assignment (PLAZA 5.0)
Identifier: 6.3.2.1
Parent bin: Nucleotide metabolism > deoxynucleotides > salvage pathway

Genes assigned to this bin (1):
- LOC100144301 (thymidine kinase)
